Pyrimidine catabolism in Lachnospiraceae nov ERR1022480
Subsystem of AGORA2 Lachnospiraceae nov ERR1022480, a genome-scale metabolic model of Lachnospiraceae nov ERR1022480, version 2.01. It holds 5 reactions and 5 genes.
Reactions are grouped by the subsystem they have in other AGORA2 strains.

reaction | equation | compartment | EC | gene rule | PMID
DCMPDA: DCMP Deaminase | dCMP + Water + proton <=> dUMP + Ammonium | cytoplasm | 3.5.4.12 | ERR1022480.contigs.RAST.CDS.578 | -
DHPM1: Dihydropyrimidinase (5, 6-Dihydrouracil) | 5,6-dihydrouracil + Water => N-carbamoyl-beta-alaninate + proton | cytoplasm | 3.5.2.2 | ERR1022480.contigs.RAST.CDS.2553 | -
DHPM2: Dihydropyrimidinase (Dihydrothymine) | 5,6-dihydrothymine + Water => 3-Ureidoisobutyrate + proton | cytoplasm | 3.5.2.2 | ERR1022480.contigs.RAST.CDS.2553 | -
DUTPDP: DUTP Diphosphatase | dUTP + Water => dUMP + proton + Diphosphate | cytoplasm | 3.6.1.-, 3.6.1.23, 3.6.1.9 | ERR1022480.contigs.RAST.CDS.1142 or ERR1022480.contigs.RAST.CDS.1611 | -
UP4GH: P1,P4-Bis(5-nucleosyl)-tetraphosphate nucleotidohydrolase | Water + P1,P4-Bis(5-uridyl) tetraphosphate; UppppU <=> 2 proton + UMP + UTP | cytoplasm | 3.6.1.17 | ERR1022480.contigs.RAST.CDS.1290 | -